Pathway: Propanoate metabolism - Halorubrum lacusprofundi
KEGG pathway hla00640
Organism: Halorubrum lacusprofundi (Prokaryotes > Archaea > Methanobacteriota > Halorubrum)
Projected from a reference pathway through KEGG orthologs, so not all of it need apply to this organism.
Class: Metabolism > Carbohydrate metabolism

## Propanoyl-CoA metabolism, propanoyl-CoA => succinyl-CoA (module M00741, complete in this genome)
Step 1: Propanoyl-CoA => (S)-Methylmalonyl-CoA. ATP + Propanoyl-CoA + HCO3- <=> ADP + Orthophosphate + (S)-Methylmalonyl-CoA (R01859, EC 6.4.1.3). Catalysed by acetyl-CoA/propionyl-CoA/long-chain acyl-CoA carboxylase, biotin carboxylase, biotin carboxyl carrier protein: Hlac_2540; acetyl-CoA/propionyl-CoA carboxylase carboxyl transferase subunit: Hlac_2536; acetyl-CoA/propionyl-CoA carboxylase, PccX subunit: Hlac_2537.
Step 2: (S)-Methylmalonyl-CoA <=> (R)-Methylmalonyl-CoA. (R)-Methylmalonyl-CoA <=> (S)-Methylmalonyl-CoA (R02765, EC 5.1.99.1). Catalysed by methylmalonyl-CoA/ethylmalonyl-CoA epimerase: Hlac_1013.
Step 3: (R)-Methylmalonyl-CoA <=> Succinyl-CoA (R00833, EC 5.4.99.2). Catalysed by methylmalonyl-CoA mutase, N-terminal domain: Hlac_1182, Hlac_1016; methylmalonyl-CoA mutase, C-terminal domain: Hlac_0510.

## Further reactions
  Propanoyl-CoA <=> Propionyladenylate. Propionyladenylate + CoA <=> AMP + Propanoyl-CoA (R00926, EC 6.2.1.1). Catalysed by acetyl-CoA synthetase: Hlac_1304, Hlac_1306, Hlac_0990.
  Propionyladenylate <=> Propanoate. ATP + Propanoate <=> Diphosphate + Propionyladenylate (R01354, EC 6.2.1.1). Catalysed by acetyl-CoA synthetase: Hlac_1304, Hlac_1306, Hlac_0990.
  Propanoate <=> Propanoyl-CoA. ATP + Propanoate + CoA <=> ADP + Orthophosphate + Propanoyl-CoA (R00920, EC 6.2.1.13). Catalysed by acetate---CoA ligase (ADP-forming): Hlac_0317.
  Propanoyl-CoA => 2-Oxobutanoate. 2 Oxidized ferredoxin + 2-Oxobutanoate + CoA <=> 2 Reduced ferredoxin + Propanoyl-CoA + CO2 + 2 H+ (R01199, EC 1.2.7.1). Catalysed by pyruvate ferredoxin oxidoreductase alpha subunit: Hlac_0891; pyruvate ferredoxin oxidoreductase beta subunit: Hlac_0890.
  Enzyme N6-(dihydrolipoyl)lysine => Enzyme N6-(lipoyl)lysine. Enzyme N6-(dihydrolipoyl)lysine + NAD+ <=> Enzyme N6-(lipoyl)lysine + NADH + H+ (R07618, EC 1.8.1.4). Catalysed by dihydrolipoyl dehydrogenase: Hlac_0142.
  beta-Alanine <=> 3-Oxopropanoate. beta-Alanine + 2-Oxoglutarate <=> 3-Oxopropanoate + L-Glutamate (R00908, EC 2.6.1.19). Catalysed by 4-aminobutyrate aminotransferase: Hlac_2199, Hlac_1054.
  Acetyl-CoA => Malonyl-CoA. ATP + Acetyl-CoA + HCO3- <=> ADP + Orthophosphate + Malonyl-CoA (R00742, EC 6.4.1.2). Catalysed by acetyl-CoA/propionyl-CoA/long-chain acyl-CoA carboxylase, biotin carboxylase, biotin carboxyl carrier protein: Hlac_2540; acetyl-CoA/propionyl-CoA carboxylase carboxyl transferase subunit: Hlac_2536; acetyl-CoA/propionyl-CoA carboxylase, PccX subunit: Hlac_2537.
  Succinate <=> Succinyl-CoA. ATP + Succinate + CoA <=> ADP + Orthophosphate + Succinyl-CoA (R00405, EC 6.2.1.5). Catalysed by succinyl-CoA synthetase alpha subunit: Hlac_2208; succinyl-CoA synthetase beta subunit: Hlac_2207.
  Glycerone phosphate => Methylglyoxal. Glycerone phosphate <=> Methylglyoxal + Orthophosphate (R01016, EC 4.2.3.3). Catalysed by methylglyoxal synthase: Hlac_0967.

## Compounds on the reference map, across all species
Acetyl-CoA; Succinate; Thiamin diphosphate; Malonyl-CoA; Succinyl-CoA; beta-Alanine; Propanoyl-CoA; 2-Oxobutanoate; Glycerone phosphate; Propanoate; (S)-Lactate; 3-Oxopropanoate; (S)-Lactaldehyde; Propanal; Acrylic acid; Methylglyoxal; Propane-1,2-diol; (S)-Methylmalonyl-CoA; Propynoate; Lactoyl-CoA; Propenoyl-CoA; 3-Hydroxypropanoate; (R)-Methylmalonyl-CoA; Methylmalonate; 2-Methylcitrate; beta-Alanyl-CoA; Propanoyl phosphate; (Z)-But-2-ene-1,2,3-tricarboxylate; (2S,3R)-3-Hydroxybutane-1,2,3-tricarboxylate; Hydroxyacetone; 3-Hydroxypropionyl-CoA; Propane-1-ol; Propionyladenylate; 2-Hydroxybutanoic acid; 3-Oxopropionyl-CoA; (S)-Methylmalonate semialdehyde; Enzyme N6-(lipoyl)lysine; Enzyme N6-(dihydrolipoyl)lysine; 2-(alpha-Hydroxypropyl)thiamine diphosphate; Enzyme N6-(S-propyldihydrolipoyl)lysine; 2-Methyl-trans-aconitate

## Modules complete in this genome
  Propanoyl-CoA metabolism, propanoyl-CoA => succinyl-CoA (M00741)

## Related pathways
  Glycolysis / Gluconeogenesis; Citrate cycle (TCA cycle); Glycine, serine and threonine metabolism; Cysteine and methionine metabolism; Valine, leucine and isoleucine degradation; beta-Alanine metabolism; Pyruvate metabolism; C5-Branched dibasic acid metabolism; Pantothenate and CoA biosynthesis
